Organism: Oryza alta
Source: MapMan bin assignment (PLAZA 5.0)

Genes assigned to this bin (2):
- GWHGAZTO039773
- GWHGAZTO088482

MapMan bin: Chromatin organisation > DNA methylation > RNA-directed DNA methylation (RdDM) pathway > DNA methylation accessory complex (DDR) > component RDM1
Identifier: 12.5.1.14.3
Parent bin: Chromatin organisation > DNA methylation > RNA-directed DNA methylation (RdDM) pathway > DNA methylation accessory complex (DDR)
